Thiamine diphosphate biosynthesis in Vibrio cholerae O1 biovar El Tor str. N16961

Class: Cofactor biosynthesis. Proteins placed by automatic annotation (unreviewed entries).

Sub-pathway: thiamine phosphate from 4-amino-2-methyl-5-diphosphomethylpyrimidine and 4-methyl-5-(2-phosphoethyl)-thiazole
Step 1 of 1: thiamine phosphate synthase (EC 2.5.1.3). Genes: thiE (VC_0062, Q9KVS7)
  2-[(2R,5Z)-2-carboxy-4-methylthiazol-5(2H)-ylidene]ethyl phosphate + 4-amino-2-methyl-5-(diphosphooxymethyl)pyrimidine + 2 H(+) = thiamine phosphate + CO2 + diphosphate [RHEA:47844]
  4-methyl-5-(2-phosphooxyethyl)-thiazole + 4-amino-2-methyl-5-(diphosphooxymethyl)pyrimidine + H(+) = thiamine phosphate + diphosphate [RHEA:22328]
  2-(2-carboxy-4-methylthiazol-5-yl)ethyl phosphate + 4-amino-2-methyl-5-(diphosphooxymethyl)pyrimidine + 2 H(+) = thiamine phosphate + CO2 + diphosphate [RHEA:47848]

Sub-pathway: thiamine diphosphate from thiamine phosphate
Step 1 of 1: thiamine-phosphate kinase (EC 2.7.4.16). Genes: thiL (VC_2266, Q9KPU6)
  thiamine phosphate + ATP = thiamine diphosphate + ADP [RHEA:15913]

Not placed at a step:
Other members. Genes: VC_1296 (Q9KSG0)
